gamma-resorcylate degradation I in Corynebacterium pseudopelargi
Subsystem of Corynebacterium-Pseudopelargi (paromita98/RECONSTRUCTION-OF-GENOME-SCALE-METABOLIC-MODEL), a genome-scale metabolic model of Corynebacterium pseudopelargi. It holds 3 reactions and 5 genes.

1. 3-oxoadipate:NAD+ oxidoreductase, EC 1.3.1.32
   H+ + NADH + Maleylacetate => NAD + 3-Oxoadipate  (cytosol)
   Genes: NZ_CP033898_1_149872_148388 or NZ_CP033898_1_1668525_1667101 or NZ_CP033898_1_1733882_1732407 or NZ_CP033898_1_1740717_1742171 or NZ_CP033898_1_743720_742254
   KEGG R02988; MetaNetX MNXR107871

2. 3-oxoadipate:NADP+ oxidoreductase, EC 1.3.1.32
   H+ + NADPH + Maleylacetate => NADP + 3-Oxoadipate  (cytosol)
   Genes: NZ_CP033898_1_149872_148388 or NZ_CP033898_1_1668525_1667101 or NZ_CP033898_1_1733882_1732407 or NZ_CP033898_1_1740717_1742171 or NZ_CP033898_1_743720_742254
   KEGG R02989; MetaNetX MNXR107872

3. maleylacetate reductase, EC 1.3.1.32
   H+ + NADH + 5-Methylmaleylacetate => NAD + 2-Methyl-3-oxoadipate  (cytosol)
   Genes: NZ_CP033898_1_149872_148388 or NZ_CP033898_1_1668525_1667101 or NZ_CP033898_1_1733882_1732407 or NZ_CP033898_1_1740717_1742171 or NZ_CP033898_1_743720_742254